glycine biosynthesis III

Organism: Olea europaea var. sylvestris
Source: Oeuropaea_sylvestrisCyc enzyme list, placed on PMN pathways by enzyme name (computationally predicted pathway/genome database)

Identifier: GLYSYN-ALA-PWY
Pathway class: Glycine Biosynthesis
Evidence in the reference record: computational

Summary (from the reference record of this pathway):
General Background

Saccharomyces cerevisiae can biosynthesize glycine via three different pathways.

When the cells are grown with glucose as the carbon source, two alternative pathways operate. In one pathway L-threonine aldolase, encoded by GLY1, produces glycine from L-threonine (which is produced from the glycolytic intermediate oxaloacetate) (see glycine biosynthesis IV). In the other pathway glycine is formed from L-serine (a product of 3-phospho-D-glycerate, another glycolytic intermediate) via two serine hydroxymethyltransferases - a cytosolic enzyme (SHMT2) and a mitochondrial enzyme (SHMT1) (see glycine biosynthesis I). The two isoforms are reported to work in opposite directions, depending on the culture conditions [PMID 9398220].

When the cells are grown with a non-fermentable carbon source, such as ethanol and acetate, glycine is produced from glyoxylate, a product of the glyoxylate cycle, by the enzyme alanine--glyoxylate aminotransferase 1 (see glycine biosynthesis III).

About This Pathway

alanine--glyoxylate aminotransferase 1 is one of three different enzymes used for glycine synthesis in Saccharomyces cerevisiae. This enzyme is active only during growth on non-fermentable carbon sources, and enables Saccharomyces cerevisiae to grow on ethanol as sole carbon source, by alleviating the need for glycolytic intermediates as the precursors for glycine [PMID 14745783].

Alanine--glyoxylate transaminase is widely distributed, and has been documented in archaea, bacteria and eukaryota.

Steps:
1. glyoxylate + L-alanine <=> glycine + pyruvate (EC 2.6.1.44; ALANINE--GLYOXYLATE-AMINOTRANSFERASE-RXN)
   enzyme: serine--pyruvate aminotransferase, encoded by Oeu002588.1, Oeu061291.1, Oeu037525.1, Oeu050031.1, Oeu001713.1, Oeu001714.1, Oeu057978.2, Oeu032479.2, Oeu002119.1, Oeu003233.1, Oeu034525.1, Oeu038624.2, Oeu025899.1

Genes (13): Oeu002588.1, Oeu061291.1, Oeu037525.1, Oeu050031.1, Oeu001713.1, Oeu001714.1, Oeu057978.2, Oeu032479.2, Oeu002119.1, Oeu003233.1, Oeu034525.1, Oeu038624.2, Oeu025899.1
